Peroxisome - Rhodococcus rhodochrous
KEGG pathway rrt04146
Organism: Rhodococcus rhodochrous (Prokaryotes > Bacteria > Actinomycetota > Rhodococcus)
The steps and any description are KEGG's general ones. This genome's genes are matched to them by orthology.
Class: Cellular Processes > Transport and catabolism

[Genes]
  icd_1 (4535765_02396): isocitrate dehydrogenase (NADP+) [K00031; EC 1.1.1.42]
  icd_2 (4535765_03432): nADP-dependent isocitrate dehydrogenase [K00031; EC 1.1.1.42]
  4535765_03678: acyl-CoA oxidase [K00232; EC 1.3.3.6]
  hmgL (4535765_00321): hydroxymethylglutaryl-CoA lyase [K01640; EC 4.1.3.4]
  yngG (4535765_01421): hydroxymethylglutaryl-CoA lyase [K01640; EC 4.1.3.4]
  frc_6 (4535765_03891): alpha-methylacyl-CoA racemase [K01796; EC 5.1.99.4]
  4535765_00106: long-chain-fatty-acid--CoA ligase [K01897; EC 6.2.1.3]
  fadD_4 (4535765_01394): fatty-acid--CoA ligase [K01897; EC 6.2.1.3]
  fadD_5 (4535765_01401): long-chain fatty-acid--CoA ligase [K01897; EC 6.2.1.3]
  4535765_01626: long-chain fatty-acid--CoA ligase [K01897; EC 6.2.1.3]
  fadD_6 (4535765_02423): putative fatty-acid--CoA ligase [K01897; EC 6.2.1.3]
  fadD_7 (4535765_02573): fatty-acid--CoA ligase [K01897; EC 6.2.1.3]
  4535765_03242: acyl-CoA ligase [K01897; EC 6.2.1.3]
  4535765_03256: long-chain-fatty-acid--CoA ligase [K01897; EC 6.2.1.3]
  fadD_11 (4535765_04384): long-chain-fatty-acid--CoA ligase [K01897; EC 6.2.1.3]
  fadD_15 (4535765_04728): fatty-acid--CoA ligase [K01897; EC 6.2.1.3]
  nudC_2 (4535765_03291): NADH pyrophosphatase [K03426; EC 3.6.1.22]
  katA (4535765_00067): catalase [K03781; EC 1.11.1.6]
  katE (4535765_00078): catalase [K03781; EC 1.11.1.6]
  cat (4535765_00447): catalase [K03781; EC 1.11.1.6]
  sodA2 (4535765_00145): superoxide dismutase soda2 [K04564; EC 1.15.1.1]
  4535765_00076: Copper/zinc superoxide dismutase (SODC) [K04565; EC 1.15.1.1]
  sodC (4535765_03854): superoxide dismutase [K04565; EC 1.15.1.1]
